Pathway: Cobalamin transport and metabolism - Akkermansia biwaensis
KEGG pathway abiw04980
Organism: Akkermansia biwaensis (Prokaryotes > Bacteria > Verrucomicrobiota > Akkermansia)
Projected from a reference pathway through KEGG orthologs, so not all of it need apply to this organism.
Class: Organismal Systems > Digestive system

## Interactions and regulation (reference wiring, genes placed by orthology)
- Key: -> activation, -| inhibition, => induced expression, =| repressed expression, --- binding, -+- dissociation, ..> indirect effect, -/- lost interaction, ... state change.
- Abiwalacus_08700 [MMAB] -> Cob(II)alamin (binding/association)
- Cobamide coenzyme -> Abiwalacus_23790 [MUT]/Abiwalacus_23800 [MUT]
- Cobamide coenzyme --- Abiwalacus_23330 [MMAA]
- Abiwalacus_23330 [MMAA] --- Abiwalacus_23790 [MUT]/Abiwalacus_23800 [MUT]

## Genes
- Abiwalacus_08700: ATP:cob(I)alamin adenosyltransferase [K00798; EC 2.5.1.17]
- Abiwalacus_23330: ATPase/protein kinase [K07588; EC 3.6.5.-]
- Abiwalacus_23790: methylmalonyl-CoA mutase [K01847; EC 5.4.99.2]
- Abiwalacus_23800: methylmalonyl-CoA mutase [K01847; EC 5.4.99.2]
- metH (Abiwalacus_23220): methionine synthase [K00548; EC 2.1.1.13]
